EMBL GEMs Herbidospora mongoliensis NBRC 105882: TCA cycle
Organism: Herbidospora mongoliensis NBRC 105882
4 reactions and 6 genes.
The model file names no subsystems; reactions are grouped by the subsystem or pathway that their identifiers have in BiGG, VMH, KEGG or MetaCyc, so a group may be only a fragment of its pathway.

1. 2-oxoglutarate synthase (rev) (OOR3r), EC 1.2.7.3
   2-Oxoglutarate + CoA + H+ + Oxidized ferredoxin → CO2 + Succinyl-CoA + Reduced ferredoxin  (cytosol)

2. Pyruvate carboxylase (PC), EC 6.4.1.1
   ATP + Bicarbonate + Pyruvate → ADP + H+ + Oxaloacetate + Phosphate  (cytosol)
   Genes: WP_066362655.1 or WP_066364381.1 or WP_066369595.1 or (WP_066362653.1 and WP_066362655.1)

3. Pyruvate dehydrogenase (dihydrolipoamide dehydrogenase) reversible (PDHcr), EC 1.8.1.4
   NAD+ + Dihydrolipoamide → H+ + NADH + Lipoamide  (cytosol)
   Genes: WP_066363494.1 and WP_066369310.1

4. Oxoglutarate dehydrogenase (lipoamide) (AKGDa), EC 1.2.4.2
   2-Oxoglutarate + H+ + Lipoamide ⇌ CO2 + S Succinyldihydrolipoamide  (cytosol)